Galactose metabolism in Thauera aromatica K172

Class: Carbohydrate metabolism. Proteins placed by automatic annotation (unreviewed entries).

Member: UDP-glucose 4-epimerase (EC 5.1.3.2). Genes: Tharo_2697 (A0A2R4BQV6)
  UDP-alpha-D-glucose = UDP-alpha-D-galactose [RHEA:22168]
